# Ubiquinone and other terpenoid-quinone biosynthesis - Pasteurellaceae bacterium NI1060
KEGG pathway pban00130
Organism: Pasteurellaceae bacterium NI1060 (Prokaryotes > Bacteria > other Gammaproteobacteria > unclassified Pasteurellaceae)
Derived from the reference map by orthology, which does not show that the pathway is active here.
Only part of this genome's gene assignments is listed here.
Class: Metabolism > Metabolism of cofactors and vitamins

Menaquinone biosynthesis, chorismate (+ polyprenyl-PP) => menaquinol (module M00116, partly present)
1. Chorismate <=> Isochorismate (R01717, EC 5.4.4.2). Catalysed by menaquinone-specific isochorismate synthase: AC062_1730.
2. Isochorismate => 2-Succinyl-5-enolpyruvyl-6-hydroxy-3-cyclohexene-1-carboxylate. Isochorismate + 2-Oxoglutarate <=> 2-Succinyl-5-enolpyruvyl-6-hydroxy-3-cyclohexene-1-carboxylate + CO2 (R08165, EC 2.2.1.9). Catalysed by 2-succinyl-5-enolpyruvyl-6-hydroxy-3-cyclohexene-1-carboxylate synthase: AC062_1729.
3. 2-Succinyl-5-enolpyruvyl-6-hydroxy-3-cyclohexene-1-carboxylate => (1R,6R)-6-Hydroxy-2-succinylcyclohexa-2,4-diene-1-carboxylate. 2-Succinyl-5-enolpyruvyl-6-hydroxy-3-cyclohexene-1-carboxylate <=> (1R,6R)-6-Hydroxy-2-succinylcyclohexa-2,4-diene-1-carboxylate + Pyruvate (R08166, EC 4.2.99.20). Catalysed by 2-succinyl-6-hydroxy-2,4-cyclohexadiene-1-carboxylate synthase: AC062_1728.
4. (1R,6R)-6-Hydroxy-2-succinylcyclohexa-2,4-diene-1-carboxylate => 2-Succinylbenzoate. 2-Succinylbenzoate + H2O <=> (1R,6R)-6-Hydroxy-2-succinylcyclohexa-2,4-diene-1-carboxylate (R04031, EC 4.2.1.113). Catalysed by o-succinylbenzoate synthase: AC062_0607.
5. 2-Succinylbenzoate => 2-Succinylbenzoyl-CoA. ATP + 2-Succinylbenzoate + CoA <=> AMP + Diphosphate + 2-Succinylbenzoyl-CoA (R04030, EC 6.2.1.26). Catalysed by o-succinylbenzoate---CoA ligase: AC062_0225.
6. 2-Succinylbenzoyl-CoA <=> 1,4-Dihydroxy-2-naphthoyl-CoA. 2-Succinylbenzoyl-CoA <=> 1,4-Dihydroxy-2-naphthoyl-CoA + H2O (R07263, EC 4.1.3.36). Catalysed by naphthoate synthase: AC062_0608.
7. 1,4-Dihydroxy-2-naphthoyl-CoA => 1,4-Dihydroxy-2-naphthoate. 1,4-Dihydroxy-2-naphthoyl-CoA + H2O <=> 1,4-Dihydroxy-2-naphthoate + CoA (R07262, EC 3.1.2.28). Catalysed by 1,4-dihydroxy-2-naphthoyl-CoA hydrolase: AC062_1916.
8. 1,4-Dihydroxy-2-naphthoate + all-trans-Polyprenyl diphosphate => Demethylmenaquinol. all-trans-Polyprenyl diphosphate + 1,4-Dihydroxy-2-naphthoate <=> Demethylmenaquinol + Diphosphate + CO2 (R10757, EC 2.5.1.74). Catalysed by 1,4-dihydroxy-2-naphthoate polyprenyltransferase: AC062_1388.
9. Demethylmenaquinol => Menaquinol. Reaction R09736.

Further reactions
* Phylloquinone => Phylloquinol. Phylloquinone + NADH + H+ <=> Phylloquinol + NAD+ (R03816, EC 1.6.5.2). Catalysed by NAD(P)H dehydrogenase (quinone): AC062_0215.
* Menaquinone => Menaquinol. Menaquinone + H+ + NADH <=> Menaquinol + NAD+ (R02964, EC 1.6.5.2). Catalysed by NAD(P)H dehydrogenase (quinone): AC062_0215.
